Organism: Kocuria marina subsp. indica. Proteins placed by automatic annotation (unreviewed entries).

Other members. Genes: SAMN06296028_10968 (A0A1X7D8V0)

Pathway: protein glycosylation (protein modification) in Kocuria marina subsp. indica.
